Pyridoxal 5'-phosphate salvage in Siansivirga zeaxanthinifaciens CC-SAMT-1

Class: Cofactor metabolism. Proteins placed by automatic annotation (unreviewed entries).

Sub-pathway: pyridoxal 5'-phosphate from pyridoxine 5'-phosphate
Step 1 of 1: pyridoxal 5'-phosphate synthase (EC 1.4.3.5). Genes: pdxH (AW14_11190, A0A0C5WAH7)
  pyridoxine 5'-phosphate + O2 = pyridoxal 5'-phosphate + H2O2 [RHEA:15149]
  pyridoxamine 5'-phosphate + O2 + H2O = pyridoxal 5'-phosphate + H2O2 + NH4(+) [RHEA:15817]
